# Mucin type O-glycan biosynthesis - Mus caroli (Ryukyu mouse)
KEGG pathway mcal00512
Organism: Mus caroli (Ryukyu mouse) (Eukaryotes > Animals > Mammals > Rodents)
The steps and any description are KEGG's general ones. This genome's genes are matched to them by orthology.
Class: Metabolism > Glycan biosynthesis and metabolism

O-glycans are a class of glycans that modify serine or threonine residues of proteins. Biosynthesis of O-glycans starts from the transfer of N-acetylgalactosamine (GalNAc) to serine or threonine. The first GalNAc may be extended with sugars including galactose, N-acetylglucosamine, fucose, or sialic acid, but not mannose, glucose, or xylose. Depending on the sugars added, there are four common O-glycan core structures, cores 1 through 4, and an additional four, cores 5 though 8. Mucins are highly O-glycosylated glycoproteins ubiquitous in mucous secretions on cell surfaces and in body fluids. Mucin O-glycans can be branched, and many sugars or groups of sugars are antigenic. Important modifications of mucin O-glycans include O-acetylation of sialic acid and O-sulfation of galactose and N-acetylglucosamine.

## O-glycan biosynthesis, mucin type core (module M00056, complete in this genome)
(1) [Protein]-L-serine + UDP-N-acetyl-D-galactosamine => Tn antigen. UDP-N-acetyl-D-galactosamine + [Protein]-L-serine <=> UDP + Tn antigen (R05907, EC 2.4.1.41). Catalysed by polypeptide N-acetylgalactosaminyltransferase: Galnt1 (110284521), Galnt13 (110286650), Galnt5 (110289868), Galnt3 (110290065), Galnt12 (110292953), Galntl5 (110294159), Galnt17 (110294372), Galnt9 (110294588), Galnt11 (110294617), Galnt18 (110298321), Galnt2 (110299757), Galnt7 (110299785), Galntl6 (110299853), 110303431, Galnt10 (110305250), Galnt16 (110306782), Galnt15 (110309317), Galnt6 (110310420), Galnt14 (110312606).
(2) Tn antigen => Thomsen-Friedenreich antigen. UDP-D-galactose + Tn antigen <=> UDP + Thomsen-Friedenreich antigen (R05908, EC 2.4.1.122). Catalysed by glycoprotein-N-acetylgalactosamine 3-beta-galactosyltransferase: C1galt1 (110296408); C1GALT1-specific chaperone 1: C1galt1c1 (110287544), 110295384.
(3) Thomsen-Friedenreich antigen => (Gal)1 (GalNAc)1 (GlcNAc)1 (Ser/Thr)1. UDP-N-acetyl-D-glucosamine + Thomsen-Friedenreich antigen <=> UDP + G00025 (R05912, EC 2.4.1.102). Catalysed by beta-1,3-galactosyl-O-glycosyl-glycoprotein beta-1,6-N-acetylglucosaminyltransferase: Gcnt1 (110285874); N-acetylglucosaminyltransferase 3, mucin type: Gcnt3 (110301999); beta-1,6-N-acetylglucosaminyltransferase 4: Gcnt4 (110308042).
(4) From the product of step 1: Tn antigen => (GalNAc)1 (GlcNAc)1 (Ser/Thr)1. UDP-N-acetyl-D-glucosamine + Tn antigen <=> UDP + G00028 (R05909, EC 2.4.1.147). Catalysed by acetylgalactosaminyl-O-glycosyl-glycoprotein beta-1,3-N-acetylglucosaminyltransferase: B3gnt6 (110299476).
(5) (GalNAc)1 (GlcNAc)1 (Ser/Thr)1 => (GalNAc)1 (GlcNAc)2 (Ser/Thr)1. UDP-N-acetyl-D-glucosamine + G00028 <=> UDP + G00029 (R05915, EC 2.4.1.148). Catalysed by N-acetylglucosaminyltransferase 3, mucin type: Gcnt3.
(6) From the product of step 1: Tn antigen => (GalNAc)1 (GlcNAc)1 (Ser/Thr)1. UDP-N-acetyl-D-glucosamine + Tn antigen <=> UDP + G00031 (R05910, EC 2.4.1.102). Catalysed by beta-1,3-galactosyl-O-glycosyl-glycoprotein beta-1,6-N-acetylglucosaminyltransferase: Gcnt1.

## Further reactions
- Tn antigen => Sialyl-Tn antigen. CMP-N-acetylneuraminate + Tn antigen <=> CMP + Sialyl-Tn antigen (R05911, EC 2.4.3.3). Catalysed by alpha-N-acetylgalactosaminide alpha-2,6-sialyltransferase (sialyltransferase 7A): 110287813, St6galnac1 (110306209).
- Thomsen-Friedenreich antigen => Sialyl T antigen. CMP-N-acetylneuraminate + Thomsen-Friedenreich antigen <=> CMP + Sialyl T antigen (R05913, EC 2.4.3.4). Catalysed by beta-galactoside alpha-2,3-sialyltransferase (sialyltransferase 4A): St3gal1 (110310896); beta-galactoside alpha-2,3-sialyltransferase (sialyltransferase 4B): St3gal2 (110300913).
- Sialyl T antigen => (Gal)1 (GalNAc)1 (Neu5Ac)2 (Ser/Thr)1. CMP-N-acetylneuraminate + Sialyl T antigen <=> CMP + G00027 (R05914, EC 2.4.3.3, 2.4.3.7). Catalysed by N-acetylgalactosaminide alpha-2,6-sialyltransferase (sialyltransferase 7C): St6galnac3 (110290963); N-acetylgalactosaminide alpha-2,6-sialyltransferase (sialyltransferase 7D): St6galnac4 (110288812); alpha-N-acetylgalactosaminide alpha-2,6-sialyltransferase (sialyltransferase 7A): 110287813, St6galnac1; alpha-N-acetylgalactosaminide alpha-2,6-sialyltransferase (sialyltransferase 7B): St6galnac2 (110306090).
- Thomsen-Friedenreich antigen => (Gal)1 (GalNAc)1 (Neu5Ac)1 (Ser/Thr)1. CMP-N-acetylneuraminate + Thomsen-Friedenreich antigen <=> CMP + G10794 (R12704, EC 2.4.3.3). Catalysed by alpha-N-acetylgalactosaminide alpha-2,6-sialyltransferase (sialyltransferase 7A): 110287813, St6galnac1; alpha-N-acetylgalactosaminide alpha-2,6-sialyltransferase (sialyltransferase 7B): St6galnac2.
- Thomsen-Friedenreich antigen => (Gal)1 (GalNAc)1 (GlcNAc)1 (Ser/Thr)1. UDP-N-acetyl-D-glucosamine + Thomsen-Friedenreich antigen <=> UDP + G13153 (R12705). Catalysed by beta-1,3-N-acetylglucosaminyltransferase 3: B3gnt3 (110299618).
- (GalNAc)1 (GlcNAc)1 (Ser/Thr)1 => (Gal)1 (GalNAc)1 (GlcNAc)1 (Ser/Thr)1. UDP-D-galactose + G00031 <=> UDP + G00032 (R07628, EC 2.4.1.-). Catalysed by beta-1,4-galactosyltransferase 5: B4galt5 (110285803).

## Modules complete in this genome
- O-glycan biosynthesis, mucin type core (M00056)
